RNA biosynthesis > DNA-dependent RNA polymerase complexes > RNA polymerase II complex > subunit NRPB9
Glycine max, MapMan bin assignment (MapMan store resource 533)

Identifier: 15.1.2.7
Parent bin: RNA biosynthesis > DNA-dependent RNA polymerase complexes > RNA polymerase II complex

Genes assigned to this bin (3):
- LOC100806190 (DNA-directed RNA polymerases II, IV and V subunit 9A)
- LOC100305979 (uncharacterized LOC100305979)
- LOC100802125 (DNA-directed RNA polymerases II, IV and V subunit 9A)
